EMBL GEMs Hyphomonas adhaerens MHS 3: Pentose phosphate pathway
Organism: Hyphomonas adhaerens MHS 3
12 reactions and 11 genes.
The model file names no subsystems; reactions are grouped by the subsystem or pathway that their identifiers have in BiGG, VMH, KEGG or MetaCyc, so a group may be only a fragment of its pathway.

- Sedoheptulose 1,7-bisphosphate <-> Dihydroxyacetone phosphate + D-Erythrose 4-phosphate in the cytosol. Sedoheptulose 1,7-bisphosphate D-glyceraldehyde-3-phosphate-lyase (EC 4.1.2.13), encoded by WP_035569874.1.
- Glyceraldehyde 3-phosphate + Sedoheptulose 7-phosphate <-> D-Erythrose 4-phosphate + D-Fructose 6-phosphate in the cytosol. Transaldolase (EC 2.2.1.2), encoded by WP_035569415.1.
- D-Erythrose 4-phosphate + D-Xylulose 5-phosphate <-> D-Fructose 6-phosphate + Glyceraldehyde 3-phosphate in the cytosol. Transketolase (EC 2.2.1.1), encoded by WP_084331934.1.
- Alpha-D-Ribose 5-phosphate + D-Xylulose 5-phosphate <-> Glyceraldehyde 3-phosphate + Sedoheptulose 7-phosphate in the cytosol. Transketolase (EC 2.2.1.1), encoded by WP_084331934.1.
- D-Glucose 6-phosphate + NADP+ <-> 6-phospho-D-glucono-1,5-lactone + H+ + NADPH in the cytosol. Glucose 6-phosphate dehydrogenase (EC 1.1.1.49), encoded by WP_035572204.1.
- 6-phospho-D-glucono-1,5-lactone + H2O -> 6-Phospho-D-gluconate + H+ in the cytosol. 6-phosphogluconolactonase (EC 3.1.1.31), encoded by WP_035572208.1.
- 6-Phospho-D-gluconate -> 2-Dehydro-3-deoxy-D-gluconate 6-phosphate + H2O in the cytosol. 6-phosphogluconate dehydratase (EC 4.2.1.12), encoded by WP_035572211.1.
- 2-Dehydro-3-deoxy-D-gluconate 6-phosphate -> Glyceraldehyde 3-phosphate + Pyruvate in the cytosol. 2-dehydro-3-deoxy-phosphogluconate aldolase (EC 4.1.2.55), encoded by WP_051596262.1.
- D-Glucose 6-phosphate <-> Beta D glucose 6 phosphate in the cytosol. Glucose 6 phosphate isomerase (EC 5.3.1.9), encoded by WP_035571307.1.
- NADP+ + Beta D glucose 6 phosphate -> 6-phospho-D-glucono-1,5-lactone + H+ + NADPH in the cytosol. Beta-D-Glucose-6-phosphate NADP+ 1-oxoreductase (EC 1.1.1.49), encoded by WP_035572204.1.
- Alpha-D-Ribose 5-phosphate <-> D-Ribulose 5-phosphate in the cytosol. Ribose-5-phosphate isomerase (EC 5.3.1.6), encoded by WP_035572471.1 or WP_035573044.1.
- D-Ribulose 5-phosphate <-> D-Xylulose 5-phosphate in the cytosol. Ribulose 5-phosphate 3-epimerase (EC 5.1.3.1), encoded by WP_035569407.1.

Genes: WP_051596262.1, WP_035572211.1, WP_035569874.1, WP_035572204.1, WP_035571307.1, WP_035572208.1, WP_035569407.1, WP_035572471.1, WP_035573044.1, WP_035569415.1, WP_084331934.1